IMP biosynthesis via de novo pathway in Chromohalobacter marismortui

Class: Purine metabolism. Proteins placed by automatic annotation (unreviewed entries).

Sub-pathway: IMP from 5-formamido-1-(5-phospho-D-ribosyl)imidazole-4-carboxamide
Step 1 of 1: IMP cyclohydrolase (EC 3.5.4.10); phosphoribosylaminoimidazolecarboxamide formyltransferase (EC 2.1.2.3). Genes: purH (C8E00_103440, A0A4R7NQF4)
  IMP + H2O = 5-formamido-1-(5-phospho-D-ribosyl)imidazole-4-carboxamide [RHEA:18445]
  (6R)-10-formyltetrahydrofolate + 5-amino-1-(5-phospho-beta-D-ribosyl)imidazole-4-carboxamide = 5-formamido-1-(5-phospho-D-ribosyl)imidazole-4-carboxamide + (6S)-5,6,7,8-tetrahydrofolate [RHEA:22192]

Sub-pathway: N(1)-(5-phospho-D-ribosyl)glycinamide from 5-phospho-alpha-D-ribose 1-diphosphate
Step 1 of 2: amidophosphoribosyltransferase (EC 2.4.2.14). Genes: purF (C8E00_101158, A0A4R7NUY2)
  5-phospho-beta-D-ribosylamine + L-glutamate + diphosphate = 5-phospho-alpha-D-ribose 1-diphosphate + L-glutamine + H2O [RHEA:14905]
Step 2 of 2: phosphoribosylamine--glycine ligase (EC 6.3.4.13). Genes: purD (C8E00_102201, A0A4R7NSP7)
  5-phospho-beta-D-ribosylamine + glycine + ATP = N(1)-(5-phospho-beta-D-ribosyl)glycinamide + ADP + phosphate + H(+) [RHEA:17453]

Sub-pathway: N(2)-formyl-N(1)-(5-phospho-D-ribosyl)glycinamide from N(1)-(5-phospho-D-ribosyl)glycinamide (10-formyl THF route)
Step 1 of 1: phosphoribosylglycinamide formyltransferase 1 (EC 2.1.2.2). Genes: purN (C8E00_103298, A0A4R7NR95)
  N(1)-(5-phospho-beta-D-ribosyl)glycinamide + (6R)-10-formyltetrahydrofolate = N(2)-formyl-N(1)-(5-phospho-beta-D-ribosyl)glycinamide + (6S)-5,6,7,8-tetrahydrofolate + H(+) [RHEA:15053]

Sub-pathway: 5-amino-1-(5-phospho-D-ribosyl)imidazole from N(2)-formyl-N(1)-(5-phospho-D-ribosyl)glycinamide
Step 1 of 2: phosphoribosylformylglycinamidine synthase (EC 6.3.5.3). Genes: purL (C8E00_102289, A0A4R7NSZ3)
  N(2)-formyl-N(1)-(5-phospho-beta-D-ribosyl)glycinamide + L-glutamine + ATP + H2O = 2-formamido-N(1)-(5-O-phospho-beta-D-ribosyl)acetamidine + L-glutamate + ADP + phosphate + H(+) [RHEA:17129]
Step 2 of 2: phosphoribosylformylglycinamidine cyclo-ligase (EC 6.3.3.1). Genes: purM (C8E00_103297, A0A4R7NQQ2)
  2-formamido-N(1)-(5-O-phospho-beta-D-ribosyl)acetamidine + ATP = 5-amino-1-(5-phospho-beta-D-ribosyl)imidazole + ADP + phosphate + H(+) [RHEA:23032]

Sub-pathway: 5-amino-1-(5-phospho-D-ribosyl)imidazole-4-carboxylate from 5-amino-1-(5-phospho-D-ribosyl)imidazole (N5-CAIR route)
Step 1 of 2: 5-(carboxyamino)imidazole ribonucleotide synthase (EC 6.3.4.18). Genes: purK (C8E00_1082, A0A4R7NFB4)
  5-amino-1-(5-phospho-beta-D-ribosyl)imidazole + hydrogencarbonate + ATP = 5-carboxyamino-1-(5-phospho-D-ribosyl)imidazole + ADP + phosphate + 2 H(+) [RHEA:19317]
Step 2 of 2: 5-(carboxyamino)imidazole ribonucleotide mutase (EC 5.4.99.18). Genes: purE (C8E00_1083, A0A4R7NFB3)
  5-carboxyamino-1-(5-phospho-D-ribosyl)imidazole + H(+) = 5-amino-1-(5-phospho-D-ribosyl)imidazole-4-carboxylate [RHEA:13193]

Sub-pathway: 5-amino-1-(5-phospho-D-ribosyl)imidazole-4-carboxamide from 5-amino-1-(5-phospho-D-ribosyl)imidazole-4-carboxylate
Step 1 of 2: phosphoribosylaminoimidazolesuccinocarboxamide synthase (EC 6.3.2.6). Genes: purC (C8E00_10889, A0A4R7NGK1)
  5-amino-1-(5-phospho-D-ribosyl)imidazole-4-carboxylate + L-aspartate + ATP = (2S)-2-[5-amino-1-(5-phospho-beta-D-ribosyl)imidazole-4-carboxamido]succinate + ADP + phosphate + 2 H(+) [RHEA:22628]
Step 2 of 2: adenylosuccinate lyase (EC 4.3.2.2). Genes: C8E00_10617 (A0A4R7NIS7)
  (2S)-2-[5-amino-1-(5-phospho-beta-D-ribosyl)imidazole-4-carboxamido]succinate = 5-amino-1-(5-phospho-beta-D-ribosyl)imidazole-4-carboxamide + fumarate [RHEA:23920]
  N(6)-(1,2-dicarboxyethyl)-AMP = fumarate + AMP [RHEA:16853]

Sub-pathway: formate from 10-formyl-5,6,7,8-tetrahydrofolate
Step 1 of 1: formyltetrahydrofolate deformylase (EC 3.5.1.10). Genes: purU (C8E00_103257, A0A4R7NQV3), purU (C8E00_102105, A0A4R7NRV8)
  (6R)-10-formyltetrahydrofolate + H2O = (6S)-5,6,7,8-tetrahydrofolate + formate + H(+) [RHEA:19833]
